One subsystem of EMBL GEMs Isoptericola dokdonensis DS 3, a genome-scale metabolic model of Isoptericola dokdonensis DS 3: 3 reactions and 3 genes.
The model file names no subsystems; reactions are grouped by the subsystem or pathway that their identifiers have in BiGG, VMH, KEGG or MetaCyc, so a group may be only a fragment of its pathway.

1. Adenylate kinase (Inorganic triphosphate), EC 2.7.4.3
   AMP + Inorganic triphosphate ⇌ ADP + Diphosphate  (cytosol)
   Genes: WP_083973060.1

2. CTP synthase  NH3, EC 6.3.4.2
   ATP + Ammonium + UTP → ADP + CTP + 2 H+ + Phosphate  (cytosol)
   Genes: WP_068201667.1

3. 5-Methylcytosine aminohydrolase, EC 3.5.4.1
   H+ + H2O + 5-Methylcytosine ⇌ Ammonium + Thymine  (cytosol)
   Genes: WP_068205312.1

Subsystem: Nucleotide Metabolism